Transport, Outer Membrane in Atopococcus tabaci DSM 17538
Subsystem of EMBL GEMs Atopococcus tabaci DSM 17538, a genome-scale metabolic model of Atopococcus tabaci DSM 17538. It holds 7 reactions and 2 genes.
The model file names no subsystems; reactions are grouped by the subsystem or pathway that their identifiers have in BiGG, VMH, KEGG or MetaCyc, so a group may be only a fragment of its pathway.

- 1,4-alpha-D-glucan [extracellular space] -> 1,4-alpha-D-glucan [periplasm]. 1,4-alpha-D-glucan transport via diffusion (extracellular to periplasm) irreversible (EC 2.4.1.161), no gene assigned.
- 2-Oxobutanoate [extracellular space] <-> 2-Oxobutanoate [periplasm]. 2-oxobutanoate transport via diffusion (extracellular to periplasm), encoded by WP_028273852.1.
- 4-Hydroxybenzoate [extracellular space] <-> 4-Hydroxybenzoate [periplasm]. 4-Hydroxybenzoate transport (extracellular), encoded by WP_028273852.1.
- Guanine [extracellular space] <-> Guanine [periplasm]. Guanine transport via diffusion (extracellular to periplasm), encoded by WP_028273852.1.
- 4-Hydroxyphenylacetate [extracellular space] <-> 4-Hydroxyphenylacetate [periplasm]. 4-hydroxyphenylacetate transport via diffusion (extracellular to periplasm), encoded by WP_035445429.1.
- H+ [periplasm] + Salmochelin-S4-Fe-III [extracellular space] -> H+ [cytosol] + Salmochelin-S4-Fe-III [periplasm]. Salmochelin S4 Fe III transport via ton system extracellular, no gene assigned.
- Toluene [extracellular space] <-> Toluene [periplasm]. Toluene  outer membrane porin transport, encoded by WP_028273852.1.